Glycerol degradation via glycerol kinase pathway in Nocardioides silvaticus

Class: Polyol metabolism. Proteins placed by automatic annotation (unreviewed entries).

Sub-pathway: sn-glycerol 3-phosphate from glycerol
Step 1 of 1: glycerol kinase (EC 2.7.1.30). Genes: glpK (DJ010_07210, A0A316TH34)
  glycerol + ATP = sn-glycerol 3-phosphate + ADP + H(+) [RHEA:21644]
